Pathway: Base excision repair - Virgibacillus halodenitrificans
KEGG pathway vhl03410
Organism: Virgibacillus halodenitrificans (Prokaryotes > Bacteria > Bacilli > Virgibacillus)
Genes are placed on KEGG's reference pathway by orthology. The organism may not use every step.
Class: Genetic Information Processing > Replication and repair

Genes:
BME96_09895: endonuclease III [K10773; EC 3.2.2.-, 4.2.99.18]
BME96_14550: uracil-DNA glycosylase [K03648; EC 3.2.2.27]
BME96_03255: A/G-specific adenine glycosylase [K03575; EC 3.2.2.31]
BME96_07650: DNA-formamidopyrimidine glycosylase [K10563; EC 3.2.2.23, 4.2.99.18]
BME96_06620: hypothetical protein [K01247; EC 3.2.2.21]
BME96_01845: DNA-3-methyladenine glycosylase [K01246; EC 3.2.2.20]
BME96_01680: exodeoxyribonuclease III [K01142; EC 3.1.11.2]
BME96_08655: deoxyribonuclease IV [K01151; EC 3.1.21.2]
BME96_07645: DNA polymerase I [K02335; EC 2.7.7.7]
BME96_08225: single-stranded-DNA-specific exonuclease RecJ [K07462; EC 3.1.-.-]
ligA (BME96_02835): DNA ligase (NAD(+)) LigA [K01972; EC 6.5.1.2]
